# Methylphosphonate Degradation I (SMP0349093, PW354869)

Organism: Escherichia coli UMN026
Category: Metabolite Pathway / Metabolic
Propagated by homology from SMP0002077

## Description
The pathway of methylphosphonate degradation starts with methylphosphonate being degrade by an ATP driven methylphosphonate degradation complex resulting in a alpha-D-ribose-1-methylphosphonate-5-triphosphate. This compound in turn is degraded by a water driven RPnTP hydrolase resulting in the release of a hydrogen ion, a pyrophosphate and a alpha-Dribose-1-methylphosphonate 5-phosphate. The latter compound is then involved with a carbon-phosphorous lyase resulting in the release of a methane and a 5-phospho-alpha-D-ribose 1,2-cyclic phosphate. This compound in turn gets degraded by a water driven 5-phospho-alpha-D-ribosyl 1,2-cyclic phosphate phosphodiesterase resulting in the release of a hydrogen ion and a alpha-D-ribose 1,5-biphosphate.

## Reactions among these elements
1. α-D-Ribose 1-methylphosphonate 5-triphosphate + Water => Hydrogen Ion + Pyrophosphate + α-D-Ribose 1-methylphosphonate 5-phosphate; catalysed by RPnTP hydrolase
2. α-D-Ribose 1-methylphosphonate 5-phosphate => Methane + α-D-Ribose 1,2-cyclic phosphate 5-phosphate; catalysed by carbon-phosphorous lyase
3. α-D-Ribose 1,2-cyclic phosphate 5-phosphate + Water => Hydrogen Ion + Ribose 1,5-bisphosphate; catalysed by 5-phospho-α-D-ribosyl 1,2-cyclic phosphate phosphodiesterase

## Compounds and other labels in the diagram
 5-phospho-α-D-ribosyl 1,2-cyclic phosphate phosphodiesterase; Adenine; Methane; Methylphosphonate; Ribose 1,5-bisphosphate; α-D-Ribose 1,2-cyclic phosphate 5-phosphate; α-D-Ribose 1-methylphosphonate 5-phosphate; α-D-Ribose 1-methylphosphonate 5-triphosphate

## References
PMID 2155230, PMID 1840580, PMID 7610040, PMID 21341651